Lipoprotein biosynthesis (diacylglyceryl transfer) in Helicobacter brantae

Class: Protein modification. Proteins placed by automatic annotation (unreviewed entries).

Member: phosphatidylglycerol--prolipoprotein diacylglyceryl transferase (EC 2.5.1.145). Genes: lgt (CQA58_02795, A0A3D8J2K7)
  L-cysteinyl-[prolipoprotein] + a 1,2-diacyl-sn-glycero-3-phospho-(1'-sn-glycerol) = an S-1,2-diacyl-sn-glyceryl-L-cysteinyl-[prolipoprotein] + sn-glycerol 1-phosphate + H(+) [RHEA:56712]
